A KEGG organism pathway
Organism: Dyadobacter sandarakinus (Prokaryotes > Bacteria > Bacteroidota > Dyadobacter)
Genes are placed on KEGG's reference pathway by orthology. The organism may not use every step.
Only part of this genome's gene assignments is listed here.

[Reactions]
  L-Methionine => S-Adenosyl-L-methionine. Orthophosphate + Diphosphate + S-Adenosyl-L-methionine <=> ATP + L-Methionine + H2O (R00177, EC 2.5.1.6). Catalysed by S-adenosylmethionine synthetase: HWI92_15125.
  cis-beta-D-Glucosyl-2-hydroxycinnamate => cis-2-Hydroxycinnamate. cis-beta-D-Glucosyl-2-hydroxycinnamate + H2O <=> cis-2-Hydroxycinnamate + D-Glucose (R04998, EC 3.2.1.21). Catalysed by beta-glucosidase: HWI92_13610.

This pathway is Biosynthesis of various plant secondary metabolites - Dyadobacter sandarakinus.
KEGG pathway dsn00999
Class: Metabolism > Biosynthesis of other secondary metabolites
